2591848.3 (emmamglass/ProbioticsAndWomensHealth): Alanine, aspartate and glutamate metabolism
Organism: Tsukamurella sputi
23 reactions and 51 genes.
The model file names no subsystems; reactions are grouped by the subsystem or pathway that their identifiers have in BiGG, VMH, KEGG or MetaCyc, so a group may be only a fragment of its pathway.
Gene identifiers with a prefix, such as mema:MMAB1_0883, appear to be sequence matches in KEGG and can belong to other species.

reaction | equation | compartment | EC | gene rule | PMID
2-Oxosuccinamate amidohydrolase | 2-Oxosuccinamate + H2O ⇌ NH3 + Oxaloacetate | cytosol | 3.5.1.-, 3.5.1.3 | mema:MMAB1_0883 or ccl:Clocl_1384 or meg:DKB62_03995 | -
2-oxoglutarate-glutamate aminotransferase | 2-Oxoglutarate + L-Aspartate ⇌ L-Glutamate + Oxaloacetate | cytosol | 2.6.1.1 | mch:Mchl_2805 | -
GOGAT | NADP + 2 L-Glutamate ⇌ NADPH + 2-Oxoglutarate + L-Glutamine + H+ | cytosol | 1.4.1.13 | din:Selin_1387 or tsm:ASU32_01100 or tsm:ASU32_01095 or tsm:ASU32_07560 or fpe:Ferpe_2010 or ecog:FIV45_16295 or tpie:A7C91_02310 | -
Glutamate Dehydrogenase 2 | H2O + NADP + L-Glutamate ⇌ NADPH + NH3 + 2-Oxoglutarate + H+ | cytosol | 1.4.1.3, 1.4.1.4 | din:Selin_1387 or bthv:CQJ30_02925 or tsm:ASU32_01100 or tsm:ASU32_01095 or tsm:ASU32_07560 or fpe:Ferpe_2010 or tsm:ASU32_14195 or ecog:FIV45_16295 or tpie:A7C91_02310 | -
Gaba Transaminase | 2-Oxoglutarate + GABA ⇌ L-Glutamate + 4-Oxobutanoate | cytosol | 2.6.1.19 | rrs:RoseRS_1738 or tsm:ASU32_00810 | -
GLUDC | L-Glutamate + H+ → GABA + CO2 | cytosol | 4.1.1.15 | tpr:Tpau_1616 | -
L-Glutamate:NAD+ oxidoreductase (deaminating) | H2O + NAD + L-Glutamate ⇌ NADH + NH3 + 2-Oxoglutarate + H+ | cytosol | 1.4.1.2, 1.4.1.3, 1.4.1.4 | bthv:CQJ30_02925 or tsm:ASU32_07885 | -
2-Oxoglutaramate amidohydrolase | 2-Oxoglutaramate + H2O ⇌ NH3 + 2-Oxoglutarate | cytosol | 3.5.1.-, 3.5.1.111, 3.5.1.3 | mema:MMAB1_0883 or ccl:Clocl_1384 or meg:DKB62_03995 | -
ALT | 2-Oxoglutarate + L-Alanine ⇌ Pyruvate + L-Glutamate | cytosol | 2.6.1.2 | tsm:ASU32_02465 | -
L-Alanine:NAD+ oxidoreductase (deaminating) | H2O + NAD + L-Alanine ⇌ NADH + NH3 + Pyruvate + H+ | cytosol | 1.4.1.1 | tsm:ASU32_09470 | -
Glucosamine--Fructose-6-Phosphate Aminotransferase (Isomerizing) | L-Glutamine + D-fructose-6-phosphate ⇌ L-Glutamate + D-Glucosamine phosphate | cytosol | 2.6.1.16 | tsm:ASU32_23340 or red:roselon_00100 | -
Glutamate-Ammonia Ligase | ATP + NH3 + L-Glutamate → ADP + Phosphate + L-Glutamine + H+ | cytosol | 6.3.1.2 | tsm:ASU32_15025 or tsm:ASU32_14985 | -
AS | L-Glutamine + H2O + ATP + L-Aspartate → L-Asparagine + PPi + AMP + L-Glutamate + 2 H+ | cytosol | 6.3.5.4 | tsm:ASU32_14840 | -
(S)-1-Pyrroline-5-Carboxylate:Nadp+ Oxidoreductase | 2 H2O + NADP + 1-Pyrroline-5-carboxylate ⇌ NADPH + L-Glutamate + H+ | cytosol | 1.5.1.12 | tsm:ASU32_23995 | -
1-Pyrroline-5-Carboxylate Dehydrogenase | 2 H2O + NAD + 1-Pyrroline-5-carboxylate ⇌ NADH + L-Glutamate + H+ | cytosol | 1.5.1.12 | tsm:ASU32_23995 | -
ASNN | H2O + L-Asparagine → NH3 + L-Aspartate | cytosol | 3.5.1.1, 3.5.1.38 | tsm:ASU32_14455 or slau:SLA_1544 | -
ARGSS | L-Aspartate + Citrulline + ATP → L-Argininosuccinate + PPi + AMP + 2 H+ | cytosol | 6.3.4.5 | psv:PVLB_05435 or tpr:Tpau_2397 | -
2-(Nomega-L-arginino)succinate arginine-lyase (fumarate-forming) | L-Argininosuccinate ⇌ L-Arginine + Fumarate | cytosol | 4.3.2.1 | cbol:CGC65_22565 or tpr:Tpau_2396 | -
L-Aspartate ammonia-lyase | L-Aspartate ⇌ NH3 + Fumarate | cytosol | 3.5.1.38, 4.3.1.1 | tsm:ASU32_01985 or ial:IALB_2646 | -
L-ASPARTATE-OXIDASE-RXN | H2O + O2 + L-Aspartate → NH3 + H2O2 + Oxaloacetate | cytosol | 1.4.3.16, 1.4.3.2 | tsm:ASU32_10905 | -
GLUN | H2O + L-Glutamine → NH3 + L-Glutamate | cytosol | 3.5.1.2, 3.5.1.38, 6.3.5.4 | tsm:ASU32_02410 or haxi:HAALTHF_04080n or fsy:FsymDg_3316 or tsm:ASU32_14285 or tsm:ASU32_14290 | -
Succinate-Semialdehyde Dehydrogenase (Nad(P)+) | 4-Oxobutanoate + H2O + NADP ⇌ NADPH + Succinate + 2 H+ | cytosol | 1.2.1.16, 1.2.1.79 | myn:MyAD_21345 or tsm:ASU32_23345 or tsm:ASU32_00805 or jme:EEW87_003360 or tsm:ASU32_21705 or tsm:ASU32_04745 or gpo:GPOL_c43710 or mtem:GCE86_20185 or rha:RHA1_ro03101 or tsm:ASU32_01130 or micb:MicB006_4131 or tsm:ASU32_17550 | -
Succinate-semialdehyde dehydrogenase | H2O + NAD + 4-Oxobutanoate ⇌ NADH + Succinate + 2 H+ | cytosol | 1.2.1.16, 1.2.1.24 | myn:MyAD_21345 or tsm:ASU32_23345 or tsm:ASU32_00805 or jme:EEW87_003360 or tsm:ASU32_21705 or tsm:ASU32_04745 or gpo:GPOL_c43710 or mtem:GCE86_20185 or rha:RHA1_ro03101 or tsm:ASU32_01130 or micb:MicB006_4131 or tsm:ASU32_17550 | -